GMP biosynthesis in Geobacillus zalihae

Class: Purine metabolism. Proteins placed by automatic annotation (unreviewed entries).

Sub-pathway: GMP from XMP (L-Gln route)
Step 1 of 1: GMP synthase (glutamine-hydrolyzing) (EC 6.3.5.2). Genes: guaA (IC807_14915, A0A1V9BZ78)
  XMP + L-glutamine + ATP + H2O = GMP + L-glutamate + AMP + diphosphate + 2 H(+) [RHEA:11680]
